S-adenosyl-L-methionine biosynthesis in Coemansia reversa NRRL 1564

Class: Amino-acid biosynthesis. Proteins placed by automatic annotation (unreviewed entries).

Sub-pathway: S-adenosyl-L-methionine from L-methionine
Step 1 of 1: methionine adenosyltransferase (EC 2.5.1.6). Genes: COEREDRAFT_81804 (A0A2G5B9H4)
  L-methionine + ATP + H2O = S-adenosyl-L-methionine + phosphate + diphosphate [RHEA:21080]

Not placed at a step:
Other members. Genes: COEREDRAFT_79773 (A0A2G5BGW5)
